MapMan bin: Lipid metabolism > lipid degradation > fatty acid degradation > auxiliary degradation activities > dienoyl-CoA reductase
Species: Eragrostis curvula
Database: MapMan bin assignment (PLAZA 5.0)
Identifier: 5.7.3.5.3
Parent bin: Lipid metabolism > lipid degradation > fatty acid degradation > auxiliary degradation activities

Genes assigned to this bin (5):
EJB05_57048, EJB05_57047, EJB05_39308, EJB05_39310, EJB05_39309
